Carbohydrate-active enzymes of one genome, by CAZy family (locus or protein name [GenBank protein]).
Glycoside Hydrolases (GH) in 68 proteins; GlycosylTransferases (GT) in 43 proteins; Polysaccharide Lyases (PL) in 8 proteins; Carbohydrate Esterases (CE) in 13 proteins; Auxiliary Activitys (AA) in 1 proteins; Carbohydrate-Binding Modules (CBM) in 29 proteins

GH1 (7): G3M81_21970 [QII51241.1]; G3M81_03970 [QII47949.1]; G3M81_01000 [QII47423.1]; G3M81_21650 [QII51183.1]; G3M81_01845 [QII47575.1]; G3M81_21790 [QII51210.1]; G3M81_13625 [QII49720.1]
GH3 (1): G3M81_00860 [QII47401.1]
GH3+CBM92+CBM6 (1): G3M81_18595 [QII50616.1]
GH4 (4): G3M81_06440 [QII48388.1]; G3M81_01585 [QII47528.1]; G3M81_21335 [QII51126.1]; G3M81_04510 [QII48051.1]
GH5 (1): G3M81_09630 [QII48993.1]
GH5+CBM3 (1): G3M81_10740 [QII51600.1]
GH8 (1): G3M81_06965 [QII48492.1]
GH9+CBM3 (1): G3M81_09615 [QII48991.1]
GH11 (1): G3M81_02795 [QII47738.1]
GH12 (1): G3M81_17435 [QII50398.1]
GH13 (4): G3M81_04220 (TreC) [QII47998.1]; G3M81_03515 (AmyS) [QII47867.1]; G3M81_03555 [QII47875.1]; G3M81_17420 [QII50395.1]
GH16 (1): G3M81_16185 [QII50189.1]
GH18 (2): G3M81_01605 [QII47532.1]; G3M81_04160 [QII47986.1]
GH18+CBM5 (1): G3M81_01600 [QII47531.1]
GH23 (2): G3M81_07015 [QII48501.1]; G3M81_11340 [QII49297.1]
GH25+CBM50+CBM50 (1): G3M81_03310 [QII47831.1]
GH26 (1): G3M81_03905 [QII47936.1]
GH28 (1): G3M81_18440 [QII50587.1]
GH30 (1): G3M81_18790 [QII51672.1]
GH31 (2): G3M81_10885 [QII49211.1]; G3M81_18590 (YicI) [QII50615.1]
GH32 (3): G3M81_19410 [QII50762.1]; G3M81_20980 [QII51061.1]; G3M81_21685 [QII51189.1]
GH32+CBM66 (1): G3M81_15035 [QII49974.1]
GH33 (1): G3M81_18385 [QII50576.1]
GH42 (2): G3M81_22290 [QII51301.1]; G3M81_07700 [QII48621.1]
GH43 (3): G3M81_16020 (fragment) [QII51653.1]; G3M81_07255 [QII48545.1]; G3M81_21995 [QII51246.1]
GH43+CBM6 (1): G3M81_18795 [QII50653.1]
GH43+CBM91 (3): G3M81_15020 [QII49971.1]; G3M81_04550 [QII48059.1]; G3M81_04545 [QII48058.1]
GH48 (1): G3M81_09620 [QII48992.1]
GH51 (1): G3M81_15980 [QII50152.1]
GH53 (1): G3M81_22285 [QII51300.1]
GH65 (1): G3M81_03550 [QII47874.1]
GH73 (4): G3M81_23095 [QII51447.1]; G3M81_18890 [QII50668.1]; G3M81_03275 [QII47824.1]; G3M81_19990 [QII50871.1]
GH105 (2): G3M81_07645 [QII48612.1]; G3M81_16685 [QII50282.1]
GH126 (1): G3M81_22055 [QII51256.1]
GH140 (1): G3M81_00990 [QII47421.1]
GH171 (1): G3M81_00855 [QII47400.1]
GHnc (1): G3M81_12280 [QII49469.1]
GT1 (3): G3M81_04425 [QII48034.1]; G3M81_09980 [QII49053.1]; G3M81_02560 [QII47702.1]
GT2 (12): G3M81_19885 [QII51683.1]; G3M81_19310 [QII50744.1]; G3M81_21735 [QII51199.1]; G3M81_22070 [QII51259.1]; G3M81_19300 [QII50742.1]; G3M81_02925 (fragment) [QII47760.1]; G3M81_04270 [QII48006.1]; G3M81_19325 [QII50747.1]; G3M81_11115 [QII49256.1]; G3M81_04645 [QII48078.1]; G3M81_20965 [QII51058.1]; G3M81_21580 [QII51171.1]
GT4 (9): G3M81_19320 [QII50746.1]; G3M81_19880 [QII50850.1]; G3M81_11360 [QII49301.1]; G3M81_16820 [QII50308.1]; G3M81_19965 [QII50866.1]; G3M81_14155 [QII49819.1]; G3M81_12730 (BshA) [QII49553.1]; G3M81_19910 [QII50855.1]; G3M81_19330 [QII50748.1]
GT5 (1): G3M81_16995 (GlgA) [QII50342.1]
GT8 (1): G3M81_21210 [QII51104.1]
GT26 (1): G3M81_19980 [QII50869.1]
GT28 (3): G3M81_17355 [QII50382.1]; G3M81_08920 (MurG) [QII48859.1]; G3M81_12010 [QII49420.1]
GT35 (1): G3M81_16990 [QII50341.1]
GT51 (4): G3M81_12660 [QII49539.1]; G3M81_20790 [QII51024.1]; G3M81_17555 [QII50420.1]; G3M81_06170 [QII48338.1]
GT119 (6): G3M81_21025 [QII51070.1]; G3M81_21030 [QII51071.1]; G3M81_08915 (SpovE) [QII48858.1]; G3M81_03490 (FtsW) [QII47862.1]; G3M81_08735 (FtsW) [QII48824.1]; G3M81_03485 (RodA) [QII47861.1]
GT122 (1): G3M81_19315 [QII50745.1]
GTnc (1): G3M81_04265 [QII48005.1]
PL1 (3): G3M81_07805 [QII48641.1]; G3M81_16135 [QII50179.1]; G3M81_21480 [QII51155.1]
PL3 (1): G3M81_19580 [QII50793.1]
PL9 (1): G3M81_10775 [QII49192.1]
PL11 (2): G3M81_07670 [QII48617.1]; G3M81_07685 [QII48618.1]
PL26 (1): G3M81_07705 [QII48622.1]
CE4 (5): G3M81_04370 (PdaA) [QII51548.1]; G3M81_00800 (PdaB) [QII47393.1]; G3M81_09690 [QII49005.1]; G3M81_13070 [QII49616.1]; G3M81_03510 [QII47866.1]
CE7 (1): G3M81_01800 [QII47567.1]
CE8 (1): G3M81_18365 [QII50573.1]
CE9 (1): G3M81_22600 (NagA) [QII51354.1]
CE12 (4): G3M81_07680 [QII51570.1]; G3M81_21400 [QII51139.1]; G3M81_07655 [QII48614.1]; G3M81_07695 [QII48620.1]
CE14 (1): G3M81_12735 (Bshb1) [QII51616.1]
AA10 (1): G3M81_02530 [QII51534.1]
CBM34+GH13 (1): G3M81_03525 [QII47869.1]
CBM48+GH13 (1): G3M81_17010 (GlgB) [QII50345.1]
CBM50 (6): G3M81_13015 [QII51620.1]; G3M81_15505 (SafA) [QII50061.1]; G3M81_05170 [QII48161.1]; G3M81_07485 [QII48584.1]; G3M81_15660 [QII50090.1]; G3M81_08315 [QII48741.1]
CBM50+CBM50 (4): G3M81_11385 [QII49306.1]; G3M81_05715 [QII48254.1]; G3M81_13050 [QII49612.1]; G3M81_07320 [QII48555.1]
CBM50+CBM50+CBM50+CBM50 (1): G3M81_11680 [QII49354.1]
CBM50+CBM50+GH18 (2): G3M81_00075 [QII47258.1]; G3M81_09990 [QII49055.1]
CBM63 (1): G3M81_11715 [QII49361.1]
CBM68+CBM48+GH13 (1): G3M81_16570 (PulA) [QII50261.1]

This is Bacillus paralicheniformis ZAP17.